MapMan bin: Cell wall organisation > pectin > homogalacturonan > modification and degradation > pectin methylesterase
Species: Zea mays
Database: MapMan bin assignment (MapMan store resource 537)
Identifier: 21.3.1.2.1
Parent bin: Cell wall organisation > pectin > homogalacturonan > modification and degradation

Genes assigned to this bin (31):
- LOC107546770 (Pectinesterase 5)
- Zm00001d042625
- Zm00001d042983
- LOC103630641 (probable pectinesterase 53)
- Zm00001d047251
- LOC103633554 (pectinesterase)
- LOC103637955 (pectinesterase)
- LOC100281856 (pectinesterase-2)
- LOC100216962 (uncharacterized LOC100216962)
- LOC103636065 (pectinesterase)
- LOC103633883 (probable pectinesterase 15)
- LOC103640441 (pectinesterase 31)
- LOC100284984 (pectinesterase-1)
- LOC103636111 (putative pectinesterase 11)
- LOC100280019 (uncharacterized LOC100280019)
- LOC100280285 (pectinesterase)
- LOC100277001 (pectinesterase)
- LOC111590550 (putative pectinesterase 11)
- LOC100284955 (pectinesterase-1)
- LOC103636664 (probable pectinesterase 53)
- LOC100272930 (putative pectinesterase/pectinesterase inhibitor 51)
- LOC542462 (pectin methylesterase 1)
- LOC100384243 (uncharacterized LOC100384243)
- LOC103635870 (probable pectinesterase 53)
- LOC100381490 (pectinesterase)
- Zm00001d028351
- LOC103650113 (pectinesterase)
- LOC107648854 (putative pectinesterase/pectinesterase inhibitor 58)
- LOC103633411 (pectinesterase QRT1)
- LOC100191701 (pectinesterase)
- LOC103635516 (pectinesterase)
